Homologous recombination - Jeongeupia wiesaeckerbachi
KEGG pathway jwk03440
Organism: Jeongeupia wiesaeckerbachi (Prokaryotes > Bacteria > Betaproteobacteria > Jeongeupia)
The steps and any description are KEGG's general ones. This genome's genes are matched to them by orthology.
Only part of this genome's gene assignments is listed here.
Class: Genetic Information Processing > Replication and repair

Genes:
* pnp (R0382_003087): polyribonucleotide nucleotidyltransferase [K00962; EC 2.7.7.8]
* ruvC (R0382_001022): crossover junction endodeoxyribonuclease RuvC [K01159; EC 3.1.21.10]
* dnaB (R0382_002965): replicative DNA helicase [K02314; EC 5.6.2.3]
* dnaG (R0382_002041): DNA primase [K02316; EC 2.7.7.101]
* polA (R0382_001246): DNA polymerase I [K02335; EC 2.7.7.7]
* dnaE (R0382_002749): DNA polymerase III subunit alpha [K02337; EC 2.7.7.7]
* dnaN (R0382_001165): DNA polymerase III subunit beta [K02338; EC 2.7.7.7]
* holA (R0382_001486): DNA polymerase III subunit delta [K02340; EC 2.7.7.7]
* holB (R0382_002222): DNA polymerase III subunit delta' [K02341; EC 2.7.7.7]
* dnaX (R0382_000059): DNA polymerase III subunit gamma/tau [K02343; EC 2.7.7.7]
* priB (R0382_002770): primosomal replication protein N [K02686]
* ruvB (R0382_001025): holliday junction DNA helicase RuvB [K03551; EC 5.6.2.4]
* recA (R0382_002476): recombination protein RecA [K03553]
* recX (R0382_002475): regulatory protein [K03565]
* recD (R0382_003134): exodeoxyribonuclease V alpha subunit [K03581; EC 3.1.11.5]
* recB (R0382_003135): exodeoxyribonuclease V beta subunit [K03582; EC 3.1.11.5]
* recC (R0382_003136): exodeoxyribonuclease V gamma subunit [K03583; EC 3.1.11.5]
* recO (R0382_002662): DNA repair protein RecO (recombination protein O) [K03584]
* recN (R0382_002991): DNA repair protein RecN (Recombination protein N) [K03631]
* recQ (R0382_000359): ATP-dependent DNA helicase RecQ [K03654; EC 5.6.2.4]
* recG (R0382_001931): ATP-dependent DNA helicase RecG [K03655; EC 5.6.2.4]
* R0382_001581: UvrD-helicase domain-containing protein [K03657; EC 5.6.2.4]
* recJ (R0382_003079): single-stranded-DNA-specific exonuclease [K07462; EC 3.1.-.-]
